Amino sugar and nucleotide sugar metabolism in unclassified Faecalibacterium (metagenomic species pangenome msp_0484)
Subsystem of Gut microbiome atlas model msp_0484, a genome-scale metabolic model of unclassified Faecalibacterium (metagenomic species pangenome msp_0484). It holds 15 reactions.
The model file names no subsystems; reactions are grouped by the subsystem or pathway that their identifiers have in BiGG, VMH, KEGG or MetaCyc, so a group may be only a fragment of its pathway.

1. Hexosaminidase, EC 3.2.1.52
   H2O + Chitobiose -> 2 N-Acetyl-D-glucosamine  (cytosol)

2. Protein-N(pai)-phosphohistidine:sugar N(pai)-phosphotransferase, EC 2.7.1.69
   H+ + N-Acetyl-D-glucosamine + Protein N-pros-phosphohistidine -> N-Acetyl-D-glucosamine 6-phosphate + Protein histidine  (cytosol)

3. N-Acetyl-D-glucosamine-6-phosphate amidohydrolase, EC 3.5.1.25
   H2O + N-Acetyl-D-glucosamine 6-phosphate -> Acetate + D-Glucosamine phosphate  (cytosol)

4. D-Glucosamine-6-phosphate ketol-isomerase(deaminating), EC 3.5.99.6
   H2O + D-Glucosamine phosphate <-> NH3 + D-fructose-6-phosphate  (cytosol)

5. D-Glucosamine 1-phosphate 1,6-phosphomutase, EC 5.4.2.10, 5.4.2.2
   D-Glucosamine1-phosphate <-> D-Glucosamine phosphate  (cytosol)

6. N-Acetyl-D-glucosamine 6-phosphate 2-epimerase, EC 5.1.3.9
   N-Acetyl-D-glucosamine 6-phosphate <-> N-Acetylmannosamine 6-phosphate  (cytosol)

7. Protein-N(pai)-phosphohistidine:sugar N(pai)-phosphotransferase, EC 2.7.1.69
   N-Acetylmuramate + Protein N-pros-phosphohistidine <-> Protein histidine + MurNAc 6-phosphate  (cytosol)

8. N-acetylmuramate 6-phosphate hydrolase, EC 4.2.1.126
   H2O + MurNAc 6-phosphate -> D-Lactate + N-Acetyl-D-glucosamine 6-phosphate  (cytosol)

9. N-Acetylneuraminate pyruvate-lyase, EC 4.1.3.3
   Neu5Ac <-> Pyruvate + N-Acetyl-D-mannosamine  (cytosol)

10. CDPglucose 4,6-hydro-lyase, EC 4.2.1.45
   CDP-glucose -> H2O + CDP-4-dehydro-6-deoxy-D-glucose  (cytosol)

11. Acetyl-CoA:D-glucosamine-1-phosphate N-acetyltransferase, EC 2.3.1.157, 2.3.1.4
   Acetyl-CoA + D-Glucosamine1-phosphate -> CoA + H+ + N-Acetyl-D-glucosamine1-phosphate  (cytosol)

12. UTP:N-acetyl-alpha-D-glucosamine-1-phosphate uridylyltransferase, EC 2.7.7.23
   UTP + N-Acetyl-D-glucosamine1-phosphate <-> PPi + UDP-N-acetylglucosamine  (cytosol)

13. Phosphoenolpyruvate:UDP-N-acetyl-D-glucosamine, EC 2.5.1.7
   UDP-N-acetylglucosamine + Phosphoenolpyruvate <-> Phosphate + H+ + UDP-N-acetylglucosamine enolpyruvate  (cytosol)

14. UDP-N-acetylmuramate:NADP+ oxidoreductase, EC 1.1.1.158
   NADH + H+ + UDP-N-acetylglucosamine enolpyruvate -> NAD + UDP-MurNAc  (cytosol)

15. UDP-N-acetylmuramate:NADP+ oxidoreductase, EC 1.1.1.158
   NADPH + H+ + UDP-N-acetylglucosamine enolpyruvate -> NADP + UDP-MurNAc  (cytosol)